Organism: Oryza sativa Kitaake
Source: MapMan bin assignment (PLAZA 5.0)

Genes assigned to this bin (1):
- OsKitaake07g271300

MapMan bin: RNA processing > organelle machinery > RNA modification > C-to-U RNA editing > PPR-type RNA editing factor activities > RNA editing factor (PPME)
Identifier: 16.11.3.3.4.58
Parent bin: RNA processing > organelle machinery > RNA modification > C-to-U RNA editing > PPR-type RNA editing factor activities
